# Mismatch repair - Roseomonas fluvialis
KEGG pathway rfl03430
Organism: Roseomonas fluvialis (Prokaryotes > Bacteria > Alphaproteobacteria > Roseomonas)
Projected from a reference pathway through KEGG orthologs, so not all of it need apply to this organism.
Only part of this genome's gene assignments is listed here.
Class: Genetic Information Processing > Replication and repair

Genes
- ligA (Rmf_10310): DNA ligase [K01972; EC 6.5.1.2]
- Rmf_24910: DNA-directed DNA polymerase [K02337; EC 2.7.7.7]
- Rmf_00020: DNA polymerase III subunit beta [K02338; EC 2.7.7.7]
- Rmf_37670: DNA polymerase III subunit chi [K02339; EC 2.7.7.7]
- holA (Rmf_50640): DNA polymerase III subunit delta [K02340; EC 2.7.7.7]
- Rmf_25230: DNA polymerase III subunit delta' [K02341; EC 2.7.7.7]
- Rmf_35710: hypothetical protein [K02342; EC 2.7.7.7]
- Rmf_51280: DNA polymerase III subunit epsilon [K02342; EC 2.7.7.7]
- Rmf_51470: hypothetical protein [K02343; EC 2.7.7.7]
- ssb (Rmf_26320): single-stranded DNA-binding protein [K03111]
- mutS (Rmf_51700): DNA mismatch repair protein MutS [K03555]
- Rmf_49630: hypothetical protein [K03572]
- xseA (Rmf_02680): exodeoxyribonuclease 7 large subunit [K03601; EC 3.1.11.6]
- xseB (Rmf_48880): exodeoxyribonuclease 7 small subunit [K03602; EC 3.1.11.6]
- Rmf_10120: DNA helicase [K03657; EC 5.6.2.4]
- Rmf_22670: single-stranded-DNA-specific exonuclease RecJ [K07462; EC 3.1.-.-]
